PHF10
Organism: Homo sapiens
Evidence: text mining, prediction, high-throughput screens or automatic expansion of pathway diagrams; not curated as such by hand
Identifier: Q8WUB8
Protein name: PHD finger protein 10

Text-mined or predicted regulation:
- CSNK1D (Casein kinase I isoform delta) acts on PHF10 [NetworKIN; PMID 17570479]
- Transcription factors without a cited paper, each regulates transcription of PHF10: CEBPA, EGR1, ESR1, ETS1, FOS, GATA2, GATA3, HNF4A [PAZAR, DoRothEA confidence D]; VDR [HOCOMOCO, PAZAR, DoRothEA confidence C]; ZFX [ReMap, DoRothEA confidence D]; ZNF639 [ARACNe-GTEx, ReMap, DoRothEA confidence C]